Organism: Chryseobacterium taklimakanense. Proteins placed by automatic annotation (unreviewed entries).

Sub-pathway: 3-deoxy-D-manno-octulosonate from D-ribulose 5-phosphate
Step 2 of 3: 3-deoxy-8-phosphooctulonate synthase (EC 2.5.1.55). Genes: kdsA (SAMEA4412677_00493, A0A239WPR7)
  D-arabinose 5-phosphate + phosphoenolpyruvate + H2O = 3-deoxy-alpha-D-manno-2-octulosonate-8-phosphate + phosphate [RHEA:14053]

Pathway: 3-deoxy-D-manno-octulosonate biosynthesis (carbohydrate biosynthesis) in Chryseobacterium taklimakanense.
